Pathway: O-Antigen nucleotide sugar biosynthesis - Flagellimonas rhodophyticola
KEGG pathway frh00541
Organism: Flagellimonas rhodophyticola (Prokaryotes > Bacteria > Bacteroidota > Flagellimonas)
Derived from the reference map by orthology, which does not show that the pathway is active here.
Only part of this genome's gene assignments is listed here.
Class: Metabolism > Glycan biosynthesis and metabolism

[Reactions]
GDP-mannose => GDP-4-dehydro-6-deoxy-D-mannose. GDP-mannose <=> GDP-4-dehydro-6-deoxy-D-mannose + H2O (R00888, EC 4.2.1.47). Catalysed by GDPmannose 4,6-dehydratase: gmd (ACOKFG_10190).
